Amino acids and related molecules in Micromonospora pallida DSM 43817
Subsystem of EMBL GEMs Micromonospora pallida DSM 43817, a genome-scale metabolic model of Micromonospora pallida DSM 43817. It holds 7 reactions and 6 genes.
The model file names no subsystems; reactions are grouped by the subsystem or pathway that their identifiers have in BiGG, VMH, KEGG or MetaCyc, so a group may be only a fragment of its pathway.

- L-Arginine + H2O => Urea + L Ornithine in the cytosol. Arginase (EC 3.5.3.1), encoded by WP_091651286.1.
- 2-Oxoglutarate + L Ornithine => L-Glutamate + L-Glutamate 5-semialdehyde in the cytosol. Ornithine transaminase (EC 2.6.1.13), encoded by WP_091654352.1.
- (R)-2,3-Dihydroxy-3-methylpentanoate => H2O + R 2 Oxo 3 methylpentanoate in the cytosol. Dihydroxy acid dehydratase  2 3 dihydroxy 3 methylpentanoate, no gene assigned.
- H2O + L-Isoleucine + NAD+ <=> H+ + NADH + Ammonium + R 2 Oxo 3 methylpentanoate in the cytosol. Isoleucine dehydrogenase (EC 1.4.1.20, 1.4.1.9), encoded by WP_091647826.1.
- H2O + 4-Imidazolone-5-propanoate => N-Formimidoyl-L-glutamate in the cytosol. Imidazolonepropionase (EC 3.5.2, 3.5.2.7), encoded by WP_091646532.1.
- H2O + N-Formimidoyl-L-glutamate => L-Glutamate + Formamide in the cytosol. Formimidoylglutamase (EC 3.5.3.8), encoded by WP_091640746.1.
- L-Cysteine + H2O => H+ + Hydrogen sulfide + Ammonium + Pyruvate in the cytosol. Tryptophanase  L cysteine (EC 4.4.1.1, 4.4.1.28, 4.4.1.8), encoded by WP_091646239.1.